Organism: Populus trichocarpa
Source: MapMan bin assignment (PLAZA 5.0)

Genes assigned to this bin (2):
- LOC7490899 (diphosphomevalonate decarboxylase MVD2, peroxisomal)
- LOC7477172 (diphosphomevalonate decarboxylase MVD2, peroxisomal)

MapMan bin: Secondary metabolism > terpenoids > mevalonate pathway > mevalonate diphosphate decarboxylase
Identifier: 9.1.1.6
Parent bin: Secondary metabolism > terpenoids > mevalonate pathway
